Carbohydrate-active enzymes of one genome, by CAZy family (locus or protein name [GenBank protein]).
Glycoside Hydrolases (GH) in 42 proteins; GlycosylTransferases (GT) in 20 proteins; Carbohydrate-Binding Modules (CBM) in 24 proteins

GH3 (2): K7I13_11910 [ULQ59193.1]; K7I13_02415 [ULQ60190.1]
GH5 (3): K7I13_06350 (fragment) [ULQ61141.1]; K7I13_09610 (fragment) [ULQ58801.1]; K7I13_06355 (fragment) [ULQ60881.1]
GH13 (13): K7I13_15220 [ULQ59776.1]; K7I13_07015 [ULQ60996.1]; K7I13_09035 [ULQ58701.1]; K7I13_06750 [ULQ60947.1]; K7I13_06305 [ULQ60873.1]; K7I13_04195 [ULQ60509.1]; K7I13_05765 [ULQ60774.1]; K7I13_10800 (fragment) [ULQ58999.1]; K7I13_10865 [ULQ59011.1]; K7I13_12230 (fragment) [ULQ59253.1]; K7I13_04425 [ULQ60543.1]; K7I13_13015 [ULQ59386.1]; K7I13_06780 [ULQ60953.1]
GH13+CBM20 (2): K7I13_04835 [ULQ60609.1]; K7I13_00995 [ULQ59954.1]
GH13+CBM26 (1): K7I13_11760 [ULQ59165.1]
GH16 (1): K7I13_00260 (fragment) [ULQ59832.1]
GH23 (2): K7I13_06345 [ULQ60880.1]; K7I13_06715 [ULQ60941.1]
GH23+CBM50+CBM50 (1): K7I13_03445 [ULQ60375.1]
GH39 (1): K7I13_10390 [ULQ58930.1]
GH53 (1): K7I13_14425 [ULQ59635.1]
GH57 (2): K7I13_01405 (fragment) [ULQ60020.1]; K7I13_02585 (fragment) [ULQ60218.1]
GH63 (1): K7I13_06500 [ULQ60905.1]
GH133+CBM48+GH13 (1): K7I13_10795 (fragment) [ULQ58998.1]
GHnc (2): K7I13_05110 [ULQ61136.1]; K7I13_05735 [ULQ60768.1]
GT2 (6): K7I13_01555 (fragment) [ULQ60045.1]; K7I13_09355 [ULQ58756.1]; K7I13_05235 (fragment) [ULQ60678.1]; K7I13_00590 (fragment) [ULQ59885.1]; K7I13_01545 [ULQ60044.1]; K7I13_00585 (fragment) [ULQ59884.1]
GT4 (6): K7I13_00570 (fragment) [ULQ59882.1]; K7I13_01595 [ULQ60051.1]; K7I13_01610 [ULQ60054.1]; K7I13_14875 [ULQ59716.1]; K7I13_14900 [ULQ59721.1]; K7I13_02880 [ULQ60273.1]
GT5 (2): K7I13_01495 [ULQ60035.1]; K7I13_01160 [ULQ59980.1]
GT26 (1): K7I13_06385 [ULQ60886.1]
GT28 (1): K7I13_14880 [ULQ59717.1]
GT35 (1): K7I13_07385 [ULQ61066.1]
GT51 (2): K7I13_01940 (PbpC) [ULQ61109.1]; K7I13_13435 [ULQ59462.1]
GT119 (1): K7I13_02290 (FtsW) [ULQ60170.1]
CBM6 (2): K7I13_13225 (fragment) [ULQ59425.1]; K7I13_13220 [ULQ59424.1]
CBM26+GH13 (1): K7I13_06795 [ULQ60955.1]
CBM34+GH13 (1): K7I13_01165 [ULQ59981.1]
CBM41+CBM48+GH13 (1): K7I13_06775 [ULQ60952.1]
CBM41+GH13 (1): K7I13_11150 (fragment) [ULQ59062.1]
CBM48 (1): K7I13_06315 [ULQ60875.1]
CBM48+GH13 (4): K7I13_12225 (GlgB) (fragment) [ULQ59252.1]; K7I13_04845 [ULQ60611.1]; K7I13_01000 [ULQ59955.1]; K7I13_07390 (GlgX) [ULQ61067.1]
CBM50 (3): K7I13_06720 [ULQ60942.1]; K7I13_12845 [ULQ59358.1]; K7I13_06090 [ULQ60833.1]
CBM50+CBM50 (3): K7I13_02450 [ULQ60197.1]; K7I13_07570 [ULQ61101.1]; K7I13_13175 [ULQ59415.1]
CBMnc (1): K7I13_08170 [ULQ58548.1]

This is Brucepastera parasyntrophica RmG11.